Pathway: beta-Lactam resistance - Nocardioides euryhalodurans
KEGG pathway noy01501
Organism: Nocardioides euryhalodurans (Prokaryotes > Bacteria > Actinomycetota > Nocardioides)
Derived from the reference map by orthology, which does not show that the pathway is active here.
Class: Human Diseases > Drug resistance: antimicrobial

[Interactions and regulation (reference wiring, genes placed by orthology)]
  EXE57_08655 [penP] inhibits beta-Lactam antibiotics.
  beta-Lactam antibiotics inhibits mrdA and EXE57_00095 [ftsI].
  beta-Lactam antibiotics indirectly activates EXE57_18625 [oppA] group (EXE57_18625 [oppA], EXE57_18630 [oppB], EXE57_18635 [oppC], EXE57_18640 [oppD], EXE57_18645 [oppF]).
  EXE57_18625 [oppA] group indirectly activates EXE57_00460 [nagZ].

[Genes]
  EXE57_00460: glycosyl hyrolase family 3 [K01207; EC 3.2.1.52]
  EXE57_18625: ABC transporter substrate-binding protein [K15580]
  EXE57_18630: ABC transporter permease [K15581]
  EXE57_18635: ABC transporter permease [K15582]
  EXE57_18640: ABC transporter ATP-binding protein [K15583]
  EXE57_18645: dipeptide ABC transporter ATP-binding protein [K10823]
  EXE57_08655: serine hydrolase [K17836; EC 3.5.2.6]
  mrdA (EXE57_17880): penicillin-binding protein 2 [K05515; EC 3.4.16.4]
  EXE57_00095: penicillin-binding protein 2 [K03587; EC 3.4.16.4]
